Clusters of the STRING functional association network
Organism: Bacillus atrophaeus
Each line gives the genes, then the name.

AJF84332.1, AJF84333.1, AJF86087.1, AJF87570.1, AJF87571.1 -> Mixed, incl. Cation efflux family, and Fur-regulated basic protein A
AJF84698.1, AJF84699.1, AJF84700.1, AJF86364.1, AJF86366.1, AJF86367.1, AJF86368.1 -> Mixed, incl. Microbody, and Oligopeptidase F
AJF83915.1, AJF83963.1, AJF83964.1, AJF83998.1, AJF83999.1, AJF84076.1, AJF84092.1, AJF84093.1, AJF84282.1, AJF84358.1, AJF84503.1, AJF84557.1, AJF84609.1, isp, AJF84753.1, AJF85001.1, AJF85002.1, aprX, AJF85003.1, AJF85038.1, AJF85051.1, AJF85155.1, AJF85156.1, AJF85240.1, AJF87732.1, xkdV, AJF85242.1, AJF85501.1, AJF85637.1, AJF85800.1, AJF85801.1, AJF85802.1, AJF85803.1, AJF86479.1, AJF86807.1, AJF86907.1, AJF87057.1, AJF87058.1, AJF87059.1, AJF87060.1, AJF87106.1, pdaB, AJF87351.1, wprA-2, AJF87372.1, AJF87843.1, gldA, AJF87660.1 -> Mostly uncharacterized, incl. Polysaccharide deacetylase, and Glyco_18
AJF83915.1, AJF83998.1, AJF83999.1, AJF84076.1, AJF84092.1, AJF84093.1, AJF84282.1, AJF84358.1, AJF84503.1, AJF84557.1, AJF84609.1, isp, AJF84753.1, AJF85001.1, AJF85002.1, aprX, AJF85003.1, AJF85051.1, AJF85155.1, AJF85156.1, AJF85637.1, AJF85800.1, AJF85801.1, AJF85802.1, AJF85803.1, AJF86479.1, AJF86907.1, AJF87057.1, AJF87058.1, AJF87059.1, AJF87060.1, AJF87106.1, pdaB, AJF87351.1, wprA-2, AJF87372.1, AJF87843.1, gldA, AJF87660.1 -> Mixed, incl. Polysaccharide deacetylase, and Glyco_18
AJF83915.1, AJF83998.1, AJF83999.1, AJF84076.1, AJF84092.1, AJF84093.1, AJF84358.1, AJF84557.1, AJF84609.1, isp, AJF85001.1, AJF85002.1, aprX, AJF85003.1, AJF85155.1, AJF85156.1, AJF85637.1, AJF87106.1, AJF87351.1, wprA-2, AJF87372.1, AJF87843.1 -> Mixed, incl. Subtilase family, and Animal haem peroxidase
AJF83998.1, AJF83999.1, AJF84092.1, AJF84093.1, AJF84358.1, isp, AJF85155.1, AJF85156.1, AJF85637.1, AJF87106.1, AJF87843.1 -> Mixed, incl. Animal haem peroxidase, and Regulation of peptidase activity
AJF84092.1, AJF84093.1, AJF85155.1, AJF85156.1, AJF87843.1 -> Animal haem peroxidase, and Regulation of peptidase activity
AJF84557.1, AJF85001.1, AJF85002.1, aprX, AJF85003.1 -> Mixed, incl. Cytochrome P450, and Subtilase family
AJF84282.1, AJF84503.1, AJF84753.1, AJF85051.1, AJF85800.1, AJF85801.1, AJF85802.1, AJF85803.1, AJF86479.1, AJF86907.1, AJF87057.1, AJF87058.1, AJF87059.1, AJF87060.1, pdaB, gldA, AJF87660.1 -> Mixed, incl. Polysaccharide deacetylase, and Glyco_18
AJF84282.1, AJF84503.1, AJF84753.1, AJF85051.1, AJF86907.1, pdaB -> Polysaccharide deacetylase
AJF85800.1, AJF85802.1, AJF85803.1, AJF87057.1, AJF87058.1, AJF87059.1, AJF87060.1 -> Mixed, incl. Phospholipase activity, and SNARE associated Golgi protein
AJF83963.1, AJF83964.1, AJF85038.1, AJF85501.1, AJF86807.1 -> Protein import, and Lytic transglycolase
phoB, thiL, phoA, rsgA, AJF84864.1, phoD, folE2 -> Mixed, incl. Alkaline phosphatase activity, and Alcohol binding
AJF84496.1, AJF87687.1, AJF84657.1, spo0E, AJF84659.1, AJF85033.1, AJF85538.1, AJF85539.1, AJF85540.1, AJF85541.1, AJF85542.1, AJF85543.1, AJF85545.1, AJF85546.1, AJF85547.1, AJF85548.1, AJF85549.1, AJF85550.1, AJF85551.1, AJF85552.1, AJF85553.1, AJF87748.1, AJF85554.1, AJF85555.1, AJF85556.1, AJF85557.1, AJF85558.1, AJF85559.1, AJF85560.1, AJF85561.1, AJF85562.1, AJF85563.1, AJF85564.1, AJF85565.1, AJF85566.1 -> Mostly uncharacterized, incl. Primosome complex, and Biotin-protein ligase activity
AJF85538.1, AJF85539.1, AJF85540.1, AJF85541.1, AJF85542.1, AJF85543.1, AJF85545.1, AJF85546.1, AJF85547.1, AJF85548.1, AJF85549.1, AJF85550.1, AJF85551.1, AJF85552.1, AJF85553.1, AJF87748.1, AJF85554.1, AJF85555.1, AJF85556.1, AJF85557.1, AJF85558.1, AJF85559.1, AJF85560.1, AJF85561.1, AJF85562.1, AJF85563.1, AJF85564.1, AJF85565.1, AJF85566.1 -> Mostly uncharacterized, incl. Primosome complex, and Biotin-protein ligase activity
AJF85538.1, AJF85540.1, AJF85541.1, AJF85545.1, AJF85546.1, AJF85547.1, AJF85548.1, AJF85549.1, AJF85550.1, AJF85551.1, AJF85552.1, AJF85553.1, AJF87748.1, AJF85554.1, AJF85555.1, AJF85556.1, AJF85557.1, AJF85558.1, AJF85559.1 -> Mixed, incl. Primosome complex, and Phage-related minor tail protein
AJF85538.1, AJF85540.1, AJF85541.1, AJF85550.1, AJF85557.1, AJF85558.1, AJF85559.1 -> Mixed, incl. Primosome complex, and Extracellular region
AJF85551.1, AJF85552.1, AJF85553.1, AJF87748.1, AJF85554.1 -> Uncharacterized
AJF85562.1, AJF85563.1, AJF85564.1, AJF85565.1, AJF85566.1 -> Uncharacterized
AJF84496.1, AJF87687.1, AJF84657.1, spo0E, AJF84659.1, AJF85033.1 -> Mixed, incl. methylmalonyl-CoA epimerase activity, and Spo0E like sporulation regulatory protein
penP, AJF85315.1, AJF85316.1, AJF85317.1, AJF87823.1, AJF86979.1, AJF86981.1 -> Mixed, incl. Penicillin and cephalosporin biosynthesis, and Amine transport
AJF84404.1, AJF84406.1, AJF84407.1, AJF84409.1, AJF84410.1, AJF84411.1, AJF84412.1, AJF84492.1, AJF84493.1, AJF85062.1, AJF85064.1, blm, AJF85742.1, AJF86140.1, AJF86576.1, AJF86743.1, AJF86745.1, AJF86909.1, AJF86910.1, AJF87820.1, AJF87537.1 -> Mixed, incl. Uncharacterised 5xTM membrane BCR, YitT family COG1284, and Dioxygenase
AJF84404.1, AJF84406.1, AJF84407.1, AJF84409.1, AJF84410.1, AJF84411.1, AJF84412.1, AJF85742.1, AJF86576.1, AJF86909.1, AJF86910.1, AJF87820.1 -> Mixed, incl. Uncharacterised 5xTM membrane BCR, YitT family COG1284, and Glucosamine 6-phosphate N-acetyltransferase activity
AJF84404.1, AJF85742.1, AJF86576.1, AJF86909.1, AJF86910.1, AJF87820.1 -> Uncharacterised 5xTM membrane BCR, YitT family COG1284, and PucR C-terminal helix-turn-helix domain
AJF84406.1, AJF84407.1, AJF84409.1, AJF84410.1, AJF84411.1, AJF84412.1 -> Mixed, incl. Glucosamine 6-phosphate N-acetyltransferase activity, and Ribosomal protein S1-like RNA-binding domain
blm, AJF86140.1, AJF86743.1, AJF86745.1, AJF87537.1 -> Mixed, incl. 2-oxoglutarate-dependent dioxygenase activity, and Glyoxalase-like domain
sspK, AJF84416.1, sspP, sspO, sspN, tlp, AJF85104.1, AJF87720.1, AJF85303.1, AJF85400.1, sspM, sspJ, AJF86405.1, AJF86406.1, AJF86407.1, yidA, AJF86983.1, AJF86984.1, AJF86985.1, AJF86986.1 -> Mixed, incl. Asexual sporulation, and acyl-CoA hydrolase activity
AJF83932.1, yeaZ, rimI, tsaD, rumA, rnz -> tRNA threonylcarbamoyladenosine modification, and rRNA (uridine-C5-)-methyltransferase activity
sspK, sspP, sspO, sspN, tlp, AJF85104.1, AJF87720.1, AJF85400.1, sspM, sspJ, AJF86405.1, AJF86406.1, AJF86407.1, AJF86986.1 -> Mixed, incl. Asexual sporulation, and acyl-CoA hydrolase activity
sspP, sspO, sspN, tlp, AJF85104.1, AJF87720.1 -> Asexual sporulation, and acyl-CoA hydrolase activity
AJF85303.1, yidA, AJF86983.1, AJF86984.1, AJF86985.1 -> Mixed, incl. Haloacid dehalogenase-like hydrolase
AJF86949.1, AJF86950.1, AJF86951.1, AJF86952.1, AJF87822.1, AJF86954.1, AJF86955.1, AJF86956.1 -> Mixed, incl. tRNA-specific ribonuclease activity, and EamA-like transporter family
AJF85597.1, nudF, AJF85599.1, AJF85600.1, lrgB, lrgA, AJF85998.1, AJF85999.1, AJF86000.1, brnQ, AJF86478.1, AJF86855.1, cidA, AJF86857.1, AJF86862.1, AJF86863.1, iolS, AJF87031.1, AJF87032.1, AJF87836.1, AJF87322.1, AJF87323.1, AJF87325.1, AJF87326.1, AJF87327.1, AJF87529.1, AJF87531.1 -> Mixed, incl. Cell death, and Aldo/keto reductase family
AJF85597.1, nudF, AJF85599.1, AJF85600.1, lrgB, lrgA, AJF85998.1, AJF85999.1, AJF86000.1, AJF86855.1, cidA, AJF86857.1, AJF86862.1, AJF86863.1, iolS, AJF87836.1, AJF87322.1, AJF87323.1, AJF87529.1, AJF87531.1 -> Mixed, incl. Cell death, and Aldo/keto reductase family
lrgB, lrgA, AJF85998.1, AJF85999.1, AJF86000.1, AJF86855.1, cidA, AJF86857.1, AJF87836.1, AJF87322.1, AJF87323.1 -> Cell death, and Histidine kinase
AJF86855.1, cidA, AJF86857.1, AJF87836.1, AJF87322.1, AJF87323.1 -> Cell death, and Unsaturated fatty acid metabolic process
lrgB, lrgA, AJF85998.1, AJF85999.1, AJF86000.1 -> Cytolysis, and Histidine kinase
AJF85597.1, nudF, AJF85599.1, AJF85600.1, iolS, AJF87529.1, AJF87531.1 -> Mixed, incl. Aldo/keto reductase family, and Heme catabolic process
brnQ, AJF86478.1, AJF87325.1, AJF87326.1, AJF87327.1 -> Amino-acid transport, and Amino acid permease
dxr, AJF85661.1, dxs, AJF85663.1, xseB, xseA, nusB, ispG, ispH, ipk, ctsR, AJF87212.1, mcsB, clpC, radA, disA, AJF87217.1, ispD, ispF, cysS, mrnC, AJF87224.1, AJF87225.1, sigH -> Mixed, incl. Isoprene biosynthesis, and DNA catabolic process
